# Glycine, serine and threonine metabolism - Photobacterium gaetbulicola
KEGG pathway pgb00260
Organism: Photobacterium gaetbulicola (Prokaryotes > Bacteria > other Gammaproteobacteria > Photobacterium)
Projected from a reference pathway through KEGG orthologs, so not all of it need apply to this organism.
Class: Metabolism > Amino acid metabolism

Serine is derived from 3-phospho-D-glycerate, an intermediate of glycolysis, and glycine is derived from serine. Threonine is an essential amino acid, which animals cannot synthesize. In bacteria and plants, threonine is derived from aspartate.

Threonine biosynthesis, aspartate => homoserine => threonine (module M00018, complete in this genome):
Step 1: L-Aspartate => 4-Phospho-L-aspartate. ATP + L-Aspartate <=> ADP + 4-Phospho-L-aspartate (R00480, EC 2.7.2.4). Catalysed by aspartate kinase: H744_2c0626, H744_2c0844; bifunctional aspartokinase / homoserine dehydrogenase 1: H744_2c3241; bifunctional aspartokinase / homoserine dehydrogenase 2: H744_2c0521.
Step 2: 4-Phospho-L-aspartate => L-Aspartate 4-semialdehyde. L-Aspartate 4-semialdehyde + Orthophosphate + NADP+ <=> 4-Phospho-L-aspartate + NADPH + H+ (R02291, EC 1.2.1.11). Catalysed by aspartate-semialdehyde dehydrogenase: H744_2c1375, H744_2c2795.
Step 3: L-Aspartate 4-semialdehyde <=> L-Homoserine. L-Homoserine + NAD+ <=> L-Aspartate 4-semialdehyde + NADH + H+ (R01773, EC 1.1.1.3). Catalysed by bifunctional aspartokinase / homoserine dehydrogenase 1: H744_2c3241; bifunctional aspartokinase / homoserine dehydrogenase 2: H744_2c0521. Alternatively: L-Homoserine + NADP+ <=> L-Aspartate 4-semialdehyde + NADPH + H+ (R01775, EC 1.1.1.3). Catalysed by bifunctional aspartokinase / homoserine dehydrogenase 1: H744_2c3241; bifunctional aspartokinase / homoserine dehydrogenase 2: H744_2c0521.
Step 4: L-Homoserine => O-Phospho-L-homoserine. ATP + L-Homoserine <=> ADP + O-Phospho-L-homoserine (R01771, EC 2.7.1.39). Catalysed by homoserine kinase: H744_2c3240.
Step 5: O-Phospho-L-homoserine => L-Threonine. O-Phospho-L-homoserine + H2O <=> L-Threonine + Orthophosphate (R01466, EC 4.2.3.1). Catalysed by threonine synthase: H744_2c3239.

Serine biosynthesis, glycerate-3P => serine (module M00020, complete in this genome):
Step 1: 3-Phospho-D-glycerate <=> 3-Phosphonooxypyruvate. 3-Phospho-D-glycerate + NAD+ <=> 3-Phosphonooxypyruvate + NADH + H+ (R01513, EC 1.1.1.95). Catalysed by D-3-phosphoglycerate dehydrogenase / 2-oxoglutarate reductase: H744_2c0793.
Step 2: 3-Phosphonooxypyruvate <=> O-Phospho-L-serine. O-Phospho-L-serine + 2-Oxoglutarate <=> 3-Phosphonooxypyruvate + L-Glutamate (R04173, EC 2.6.1.52). Catalysed by phosphoserine aminotransferase: H744_2c2687.
Step 3: O-Phospho-L-serine => L-Serine. O-Phospho-L-serine + H2O <=> L-Serine + Orthophosphate (R00582, EC 3.1.3.3). Catalysed by phosphoserine phosphatase: H744_2c3157.

Glycine cleavage system (module M00621, complete in this genome):
Step 1: Glycine + Lipoylprotein <=> [Protein]-S8-aminomethyldihydrolipoyllysine + CO2 (R03425, EC 1.4.4.2). Catalysed by glycine cleavage system P protein (glycine dehydrogenase): H744_1c0722.
Step 2: [Protein]-S8-aminomethyldihydrolipoyllysine + Tetrahydrofolate <=> Dihydrolipoylprotein + 5,10-Methylenetetrahydrofolate + Ammonia (R04125, EC 2.1.2.10). Catalysed by glycine cleavage system T protein (aminomethyltransferase): H744_1c0726.
Step 3: Dihydrolipoylprotein => Lipoylprotein. Dihydrolipoylprotein + NAD+ <=> Lipoylprotein + NADH + H+ (R03815, EC 1.8.1.4). Catalysed by dihydrolipoyl dehydrogenase: H744_1c0631, H744_2c0529, H744_2c0722.
Step 4: From the substrate of step 2: Glycine + Tetrahydrofolate => Ammonia + 5,10-Methylenetetrahydrofolate. Glycine + Tetrahydrofolate + NAD+ <=> 5,10-Methylenetetrahydrofolate + Ammonia + CO2 + NADH + H+ (R01221, EC 1.4.1.27). Catalysed by glycine cleavage system P protein (glycine dehydrogenase): H744_1c0722; dihydrolipoyl dehydrogenase: H744_1c0631, H744_2c0529, H744_2c0722; glycine cleavage system T protein (aminomethyltransferase): H744_1c0726; glycine cleavage system H protein: H744_1c0723, H744_2c0800.

Further reactions:
- L-Aspartate 4-semialdehyde => L-2,4-Diaminobutanoate. L-Glutamate + L-Aspartate 4-semialdehyde <=> 2-Oxoglutarate + L-2,4-Diaminobutanoate (R06977, EC 2.6.1.76). Catalysed by diaminobutyrate-2-oxoglutarate transaminase: H744_2c1552.
- Glycine <=> L-Serine. 5,10-Methylenetetrahydrofolate + Glycine + H2O <=> Tetrahydrofolate + L-Serine (R00945, EC 2.1.2.1). Catalysed by glycine hydroxymethyltransferase: H744_1c0724, H744_2c3036.
- L-Serine => Pyruvate. L-Serine <=> Pyruvate + Ammonia (R00220, EC 4.3.1.17, 4.3.1.19). Catalysed by L-serine dehydratase: H744_1c1667, H744_2c1446; threonine dehydratase: H744_2c0292.
- L-Threonine <=> Glycine. L-Threonine <=> Glycine + Acetaldehyde (R00751, EC 4.1.2.48). Catalysed by threonine aldolase: H744_1c0741.
- Glycine <=> Glyoxylate. Glycine + 2-Oxoglutarate <=> Glyoxylate + L-Glutamate (R00372, EC 2.6.1.44). Catalysed by alanine-glyoxylate transaminase / serine-glyoxylate transaminase / serine-pyruvate transaminase: H744_2c0627.
- Glycine => Guanidinoacetate. L-Arginine + Glycine <=> L-Ornithine + Guanidinoacetate (R00565, EC 2.1.4.1). Catalysed by glycine amidinotransferase: H744_1c1693.
- Glycine <=> L-Allothreonine. L-Allothreonine <=> Glycine + Acetaldehyde (R06171, EC 4.1.2.48). Catalysed by threonine aldolase: H744_1c0741.
- L-Threonine => 2-Oxobutanoate. L-Threonine <=> 2-Oxobutanoate + Ammonia (R00996, EC 4.3.1.19). Catalysed by threonine dehydratase: H744_2c0292.
- L-Threonine => L-2-Amino-3-oxobutanoic acid. L-Threonine + NAD+ <=> L-2-Amino-3-oxobutanoic acid + NADH + H+ (R01465, EC 1.1.1.103). Catalysed by threonine 3-dehydrogenase: H744_2c2215.
- L-Serine <=> Hydroxypyruvate. L-Serine + Pyruvate <=> Hydroxypyruvate + L-Alanine (R00585, EC 2.6.1.51). Catalysed by alanine-glyoxylate transaminase / serine-glyoxylate transaminase / serine-pyruvate transaminase: H744_2c0627.
- L-Serine <=> Glycine. L-Serine + Glyoxylate <=> Hydroxypyruvate + Glycine (R00588, EC 2.6.1.45). Catalysed by alanine-glyoxylate transaminase / serine-glyoxylate transaminase / serine-pyruvate transaminase: H744_2c0627.
- L-Serine => Phosphatidylserine. CDP-diacylglycerol + L-Serine <=> CMP + Phosphatidylserine (R01800, EC 2.7.8.8). Catalysed by CDP-diacylglycerol---serine O-phosphatidyltransferase: H744_2c0158.
- L-Serine => L-Tryptophan. L-Serine + Indoleglycerol phosphate <=> L-Tryptophan + D-Glyceraldehyde 3-phosphate + H2O (R02722, EC 4.2.1.20). Catalysed by tryptophan synthase alpha chain: H744_2c2717; tryptophan synthase beta chain: H744_1c1382, H744_2c2716.
- D-Glycerate <=> Hydroxypyruvate. D-Glycerate + NAD+ <=> Hydroxypyruvate + NADH + H+ (R01388, EC 1.1.1.29). Catalysed by glycerate dehydrogenase: H744_2c3369.
- D-Glycerate => 2-Phospho-D-glycerate. D-Glycerate + ATP <=> 2-Phospho-D-glycerate + ADP (R08572, EC 2.7.1.165). Catalysed by glycerate 2-kinase: H744_1c1510, H744_2c0727.
- 2-Phospho-D-glycerate <=> 3-Phospho-D-glycerate (R01518, EC 5.4.2.12). Catalysed by 2,3-bisphosphoglycerate-independent phosphoglycerate mutase: H744_2c0491.

Other genes on the map:
- H744_2c2216: 2-amino-3-ketobutyrate coenzyme

Modules complete in this genome:
- Serine biosynthesis, glycerate-3P => serine (M00020)
- Threonine biosynthesis, aspartate => homoserine => threonine (M00018)
- Glycine cleavage system (M00621)
